# Nucleotide metabolism > purines > GMP biosynthesis > AMP deaminase activities

Organism: Oryza sativa Japonica Group
Source: MapMan bin assignment (MapMan store resource 541)

Nucleotide metabolism > purines > GMP biosynthesis > AMP deaminase activities > membrane-associated AMP deaminase (FAC1) (2):
- LOC4338495 (probable AMP deaminase)
- LOC4344386 (probable AMP deaminase)

Nucleotide metabolism > purines > GMP biosynthesis > AMP deaminase activities > N6-methylated-AMP deaminase (MAPDA/ADAL) (1):
- LOC4344179 (N6-mAMP deaminase)

Identifier: 6.1.2.1
Parent bin: Nucleotide metabolism > purines > GMP biosynthesis
Child terms with annotated genes: Nucleotide metabolism > purines > GMP biosynthesis > AMP deaminase activities > membrane-associated AMP deaminase (FAC1) (2); Nucleotide metabolism > purines > GMP biosynthesis > AMP deaminase activities > N6-methylated-AMP deaminase (MAPDA/ADAL) (1)
